1,6-anhydro-N-acetylmuramate degradation in Tenderia electrophaga (SeqCode)

Class: Amino-sugar metabolism. Proteins placed by automatic annotation (unreviewed entries).

Member: anhydro-N-acetylmuramic acid kinase (EC 2.7.1.170). Genes: anmK (Tel_16705, A0A0S2THR7)
  1,6-anhydro-N-acetyl-beta-muramate + ATP + H2O = N-acetyl-D-muramate 6-phosphate + ADP + H(+) [RHEA:24952]
